Organism: Sus scrofa

Receptors in cell-cell communication lists:
- PECAM1 (Platelet endothelial cell adhesion molecule): listed by ConnectomeDB2025; inferred from the human pair; PMID 20194726

Ligand: CD177